Organism: Dinoponera quadriceps. Proteins placed by automatic annotation (unreviewed entries).

Sub-pathway: pyruvate from L-alanine
Step 1 of 1: alanine transaminase (EC 2.6.1.2). Genes: LOC106742862 (A0A6P3WZZ5)
  L-alanine + 2-oxoglutarate = pyruvate + L-glutamate [RHEA:19453]

Pathway: L-alanine degradation via transaminase pathway (amino-acid degradation) in Dinoponera quadriceps.
